Organism: Dioscorea dumetorum
Source: MapMan bin assignment (PLAZA 5.0)

Class-I activities (33):
DDU002G0306, DDU002G0430, DDU027G0122, DDU027G0144, DDU050G0005, DDU059G0002, DDU102G0237, DDU273G0184, DDU405G0018, DDU424G0022, DDU427G0011, DDU496G0016, DDU550G0383, DDU550G0664, DDU556G0983, DDU556G1049, DDU559G0024, DDU559G0048, DDU588G0010, DDU590G0009, DDU613G0053, DDU613G0074, DDU613G0424, DDU613G0609, DDU689G0031,
DDU773G0006, DDU801G0053, DDU801G0070, DDU841G0012, DDU877G0004, DDU879G0204, DDU900G0013, DDU908G0018

Class-II (4):
DDU556G0512, DDU780G0004, DDU801G0136, DDU879G0204

Class-III (2):
DDU556G0202, DDU615G0015

MapMan bin: Chromatin organisation > post-translational histone modification > histone deacetylation > HD1 histone deacetylase family
Identifier: 12.3.2.1
Parent bin: Chromatin organisation > post-translational histone modification > histone deacetylation
Child terms with annotated genes: Chromatin organisation > post-translational histone modification > histone deacetylation > HD1 histone deacetylase family > class-I histone deacetylase activities (33); Chromatin organisation > post-translational histone modification > histone deacetylation > HD1 histone deacetylase family > class-II histone deacetylase (4); Chromatin organisation > post-translational histone modification > histone deacetylation > HD1 histone deacetylase family > class-III histone deacetylase (2)
